Glyoxylate and dicarboxylate metabolism - Spiroplasma chinense
KEGG pathway schi00630
Organism: Spiroplasma chinense (Prokaryotes > Bacteria > Mycoplasmatota > Spiroplasma)
The steps and any description are KEGG's general ones. This genome's genes are matched to them by orthology.
Class: Metabolism > Carbohydrate metabolism

Reactions:
  Glycine => Ammonia. Glycine + Tetrahydrofolate + NAD+ <=> 5,10-Methylenetetrahydrofolate + Ammonia + CO2 + NADH + H+ (R01221, EC 1.4.1.27). Catalysed by dihydrolipoyl dehydrogenase: pdhD (SCHIN_v1c08340).
  4-Hydroxy-2-oxoglutarate <=> Pyruvate + Glyoxylate (R00470, EC 4.1.3.42). Catalysed by 2-dehydro-3-deoxyphosphogluconate aldolase / (4S)-4-hydroxy-2-oxoglutarate aldolase: eda (SCHIN_v1c02410).
